Selenocysteinyl-tRNA(Sec) biosynthesis in Pseudidiomarina gelatinasegens

Class: Aminoacyl-tRNA biosynthesis. Proteins placed by automatic annotation (unreviewed entries).

Sub-pathway: L-seryl-tRNA(Sec) from L-serine and tRNA(Sec)
Step 1 of 1: serine--tRNA ligase (EC 6.1.1.11). Genes: serS (EGC76_02775, A0A443Z5V7)
  tRNA(Sec) + L-serine + ATP = L-seryl-tRNA(Sec) + AMP + diphosphate + H(+) [RHEA:42580]
  tRNA(Ser) + L-serine + ATP = L-seryl-tRNA(Ser) + AMP + diphosphate + H(+) [RHEA:12292]
